Glycolysis in Natronosporangium hydrolyticum DSM 106523

Genome GCF_016925615.1 (Actinomycetota); 11 of 18 orthologous groups present.

- Pgi, Glucose-6-phosphate isomerase (COG0166; EC 5.3.1.9): JQS43_RS14800 (WP_239674972.1, 552 aa)
  alpha-D-glucose 6-phosphate = beta-D-fructose 6-phosphate
- PfkA, 6-phosphofructokinase, ATP- or PPi-dependent (COG0205; EC 2.7.1.11;EC 2.7.1.90): JQS43_RS08045 (WP_239678433.1, 341 aa)
  beta-D-fructose 6-phosphate + ATP = beta-D-fructose 1,6-bisphosphate + ADP + H(+); beta-D-fructose 6-phosphate + diphosphate = beta-D-fructose 1,6-bisphosphate + phosphate + H(+)
- RbsK, 6-phosphofructokinase, ribokinase family (COG0524; EC 2.7.1.11): JQS43_RS07390 (WP_239678313.1, 316 aa), JQS43_RS11140 (WP_239679006.1, 311 aa), JQS43_RS16245 (WP_239675241.1, 320 aa), JQS43_RS18370 (WP_239675627.1, 324 aa)
  beta-D-fructose 6-phosphate + ATP = beta-D-fructose 1,6-bisphosphate + ADP + H(+)
- Fba, Fructose bisphosphate aldolase, class II (COG0191; EC 4.1.2.13): JQS43_RS24935 (WP_239676798.1, 341 aa)
  beta-D-fructose 1,6-bisphosphate = D-glyceraldehyde 3-phosphate + dihydroxyacetone phosphate
- Fba1, Fructose bisphosphate aldolase, class I (COG3588; EC 4.1.2.13): JQS43_RS01780 (WP_239677301.1, 315 aa)
  beta-D-fructose 1,6-bisphosphate = D-glyceraldehyde 3-phosphate + dihydroxyacetone phosphate
- TpiA, Triosephosphate isomerase (COG0149; EC 5.3.1.1): JQS43_RS14885 (WP_239674988.1, 262 aa)
  D-glyceraldehyde 3-phosphate = dihydroxyacetone phosphate
- GapA, Glyceraldehyde-3-phosphate dehydrogenase (COG0057; EC 1.2.1.12): JQS43_RS14895 (WP_239674989.1, 333 aa), JQS43_RS16910 (WP_239675369.1, 338 aa)
  D-glyceraldehyde 3-phosphate + phosphate + NAD(+) = (2R)-3-phospho-glyceroyl phosphate + NADH + H(+)
- Pgk, 3-phosphoglycerate kinase (COG0126; EC 2.7.2.3): JQS43_RS14890 (WP_239679450.1, 397 aa)
  (2R)-3-phosphoglycerate + ATP = (2R)-3-phospho-glyceroyl phosphate + ADP
- GpmA, Phosphoglycerate mutase, BPG-dependent (COG0588; EC 5.4.2.11): JQS43_RS24030 (WP_275580968.1, 250 aa)
  (2R)-2-phosphoglycerate = (2R)-3-phosphoglycerate
- Eno, Enolase (COG0148; EC 4.2.1.11): JQS43_RS22680 (WP_239676390.1, 427 aa)
  (2R)-2-phosphoglycerate = phosphoenolpyruvate + H2O
- PykF, Pyruvate kinase (COG0469; EC 2.7.1.40): JQS43_RS09005 (WP_239679373.1, 487 aa)
  pyruvate + ATP = phosphoenolpyruvate + ADP + H(+)
Not found in this genome: Glk (COG0837), Hxk (COG5026), OxdD (COG2140), Pfk2 (COG4809), FbaB (COG1830), GpmI (COG0696), ApgM (COG3635)
